Cytoskeleton organisation > actin and tubulin folding > Prefoldin co-chaperone complex > component PFD3
Sequoiadendron giganteum, MapMan bin assignment (PLAZA 5.0)

Identifier: 20.3.2.3
Parent bin: Cytoskeleton organisation > actin and tubulin folding > Prefoldin co-chaperone complex

Genes assigned to this bin (1):
- SEGI_09014
